Amino acids and related molecules in Negativibacillus massiliensis Marseille P3213
Subsystem of EMBL GEMs Negativibacillus massiliensis Marseille P3213, a genome-scale metabolic model of Negativibacillus massiliensis Marseille P3213. It holds 3 reactions and 2 genes.
The model file names no subsystems; reactions are grouped by the subsystem or pathway that their identifiers have in BiGG, VMH, KEGG or MetaCyc, so a group may be only a fragment of its pathway.

reaction | equation | compartment | EC | gene rule | PMID
D alanyl aminopeptidase | D-Alanyl-D-alanine + H2O -> 2 D-Alanine | extracellular space | 3.4.13.22 | BQ5375_RS13420 [WP_076918069_1] | -
Imidazolonepropionase | H2O + 4-Imidazolone-5-propanoate -> N-Formimidoyl-L-glutamate | cytosol | 3.5.2, 3.5.2.7 | hutI [WP_022132658_1] | -
O succinylhomoserine lyase  methanethiol | O-Succinyl-L-homoserine + Methanethiol -> H+ + L-Methionine + Succinate | cytosol | 4.2.99.9 | - | -

Genes: BQ5375_RS13420, hutI